MapMan bin: Cellular respiration > oxidative phosphorylation > cytochrome c
Species: Aegilops tauschii
Database: MapMan bin assignment (PLAZA 5.0)
Identifier: 2.4.4
Parent bin: Cellular respiration > oxidative phosphorylation
Child terms with annotated genes: Cellular respiration > oxidative phosphorylation > cytochrome c > cytochrome c protein (3); Cellular respiration > oxidative phosphorylation > cytochrome c > CCM cytochrome c maturation system (system I) (68)

Cellular respiration > oxidative phosphorylation > cytochrome c > cytochrome c protein (3):
- AET1Gv20638300
- AET2Gv21310600
- AET3Gv20905000

Cellular respiration > oxidative phosphorylation > cytochrome c > CCM cytochrome c maturation system (system I) (68):
- AET0Gv20076700
- AET0Gv20080600
- AET0Gv20080700
- AET0Gv20080800
- AET0Gv20081000
- AET0Gv20081400
- AET0Gv20089500
- AET0Gv20089600
- AET0Gv20089700
- AET0Gv20089800
- AET0Gv20095900
- AET0Gv20096000
- AET0Gv20107500
- AET0Gv20114800
- AET0Gv20118100
- AET0Gv20118200
- AET0Gv20118300
- AET0Gv20118400
- AET0Gv20118500
- AET0Gv20150700
- AET0Gv20150800
- AET0Gv20150900
- AET0Gv20151000
- AET0Gv20151300
- AET1Gv20353200
- AET1Gv20525600
- AET1Gv20626900
- AET1Gv20735900
- AET2Gv20551800
- AET2Gv21048300
- AET3Gv20195400
- AET3Gv20195700
- AET3Gv20465600
- AET3Gv20465700
- AET3Gv20466000
- AET3Gv20941000
- AET3Gv20941100
- AET3Gv21097100
- AET4Gv20047800
- AET4Gv20261100
- AET4Gv20261200
- AET4Gv20292900
- AET4Gv20314200
- AET4Gv20379500
- AET4Gv20380900
- AET4Gv20592300
- AET4Gv20765100
- AET5Gv20191900
- AET5Gv20549800
- AET6Gv20409500
- AET6Gv20410300
- AET6Gv20410400
- AET6Gv20410500
- AET6Gv20410600
- AET6Gv20410700
- AET6Gv20578400
- AET6Gv20578500
- AET6Gv20578900
- AET6Gv20950500
- AET6Gv20950600
- AET6Gv20950700
- AET7Gv20590200
- AET7Gv20590300
- AET7Gv20706600
- AET7Gv20707300
- AET7Gv20900300
- AET7Gv21311700
- AET7Gv21359300
